phaeogem Chordaria linearis: dTMP de novo biosynthesis (mitochondrial)
Organism: Chordaria linearis
3 reactions and 8 genes.

1. 5,6,7,8-Tetrahydrofolate:NADP+ oxidoreductase (DIHYDROFOLATEREDUCT-RXN)
   a 7,8-dihydrofolate + NADPH + H+ -> a tetrahydrofolate + NADP+  (cytosol)
   Genes: (C_linearis_contig15_3281_1) or (C_linearis_contig3_7753_1) or (C_linearis_contig9_16633_1)

2. 5,10-Methylenetetrahydrofolate:glycine hydroxymethyltransferase (GLYOHMETRANS-RXN)
   L-serine + a tetrahydrofolate <-> glycine + a 5,10-methylenetetrahydrofolate + H2O  (cytosol)
   Genes: (C_linearis_contig53_12327_1) or (C_linearis_contig1_303_1) or (C_linearis_contig20_5085_1) or (C_linearis_contig1_303_1 and C_linearis_contig20_5085_1)

3. 5,10-Methylenetetrahydrofolate:dUMP C-methyltransferase (THYMIDYLATESYN-RXN)
   a 5,10-methylenetetrahydrofolate + dUMP -> dTMP + a 7,8-dihydrofolate  (cytosol)
   Genes: (C_linearis_contig3_7753_1) or (C_linearis_contig15_3281_1) or (C_linearis_contig16_3704_1) or (C_linearis_contig9_16713_1)

Genes: C_linearis_contig15_3281_1, C_linearis_contig3_7753_1, C_linearis_contig9_16633_1, C_linearis_contig53_12327_1, C_linearis_contig1_303_1, C_linearis_contig20_5085_1, C_linearis_contig16_3704_1, C_linearis_contig9_16713_1